L-kynurenine degradation in Rubrivivax albus

Class: Amino-acid degradation. Proteins placed by automatic annotation (unreviewed entries).

Sub-pathway: L-alanine and anthranilate from L-kynurenine
Step 1 of 1: kynureninase (EC 3.7.1.3). Genes: kynU (ENE75_16725, A0A437JSF3)
  3-hydroxy-L-kynurenine + H2O = 3-hydroxyanthranilate + L-alanine + H(+) [RHEA:25143]
  L-kynurenine + H2O = anthranilate + L-alanine + H(+) [RHEA:16813]
